Organism: Simplicispira hankyongi. Proteins placed by automatic annotation (unreviewed entries).

Member: hydroxybutyrate-dimer hydrolase (EC 3.1.1.22). Genes: D3F03_04580 (A0A398CIU9)
  (3R)-hydroxybutanoate dimer + H2O = 2 (R)-3-hydroxybutanoate + H(+) [RHEA:10172]

Pathway: butanoate metabolism (lipid metabolism) in Simplicispira hankyongi.
